Oxidative phosphorylation - Sandaracinus amylolyticus
KEGG pathway samy00190
Organism: Sandaracinus amylolyticus (Prokaryotes > Bacteria > Myxococcota > Sandaracinus)
Genes are placed on KEGG's reference pathway by orthology. The organism may not use every step.
Class: Metabolism > Energy metabolism

[Reactions]
  Succinate + Quinone => Fumarate + Hydroquinone. Quinone + Succinate <=> Hydroquinone + Fumarate (R02164, EC 1.3.5.1). Catalysed by succinate dehydrogenase flavoprotein subunit: DB32_005587; succinate dehydrogenase iron-sulfur subunit: DB32_005588; succinate dehydrogenase cytochrome b subunit: DB32_002692, DB32_005586.
  Ubiquinone + NADH + H+ => Ubiquinol + NAD+. Ubiquinone + NADH + H+ + 4 H+ <=> Ubiquinol + NAD+ + 4 H+ (R11945, EC 7.1.1.2). Catalysed by NADH-quinone oxidoreductase subunit A: DB32_005275; NADH-quinone oxidoreductase subunit B: DB32_005274; NADH-quinone oxidoreductase subunit C: DB32_005273; NADH-quinone oxidoreductase subunit D: DB32_005272; NADH-quinone oxidoreductase subunit E: DB32_003274; NADH-quinone oxidoreductase subunit F: DB32_003275; NADH-quinone oxidoreductase subunit G: DB32_005271; NADH-quinone oxidoreductase subunit H: DB32_005270; NADH-quinone oxidoreductase subunit I: DB32_005269; NADH-quinone oxidoreductase subunit J: DB32_003276; NADH-quinone oxidoreductase subunit K: DB32_003277; NADH-quinone oxidoreductase subunit L: DB32_001189, DB32_003278; NADH-quinone oxidoreductase subunit M: DB32_001188, DB32_003279; NADH-quinone oxidoreductase subunit N: DB32_003280.

[Other genes on the map]
  DB32_002977: NADH dehydrogenase [K03885; EC 1.6.5.9]
  DB32_004669: NADH dehydrogenase [K03885; EC 1.6.5.9]
  DB32_007831: Heme O synthase, protoheme IX farnesyltransferase [K02257; EC 2.5.1.141]
  DB32_003610: caa(3)-type oxidase, subunit IV subfamily, putative [K02277; EC 7.1.1.9]
  DB32_003609: Cytochrome c oxidase polypeptide III [K02276; EC 7.1.1.9]
  DB32_003608: Cytochrome c oxidase polypeptide I [K02274; EC 7.1.1.9]
  DB32_001161: Cytochrome c oxidase polypeptide I [K15408; EC 7.1.1.9]
  DB32_001160: Cytochrome c oxidase polypeptide II [K02275; EC 7.1.1.9]
  DB32_003372: Cytochrome c oxidase polypeptide II [K02275; EC 7.1.1.9]
  DB32_003607: Cytochrome c oxidase polypeptide II [K02275; EC 7.1.1.9]
  DB32_005895: Heme A synthase, cytochrome oxidase biogenesis protein Cox15-CtaA [K02259; EC 1.17.99.9]
  DB32_005085: Cytochrome c oxidase subunit CcoN [K15862; EC 7.1.1.9]
  DB32_005084: hypothetical protein [K00407]
  DB32_005083: Cytochrome c oxidase subunit CcoP [K00406]
  DB32_002613: ATP synthase alpha chain [K02111; EC 7.1.2.2, 7.2.2.1]
  DB32_000740: ATP synthase beta chain [K02112; EC 7.1.2.2, 7.2.2.1]
  DB32_002614: ATP synthase gamma chain [K02115]
  DB32_002612: ATP synthase delta chain [K02113]
  DB32_000741: ATP synthase epsilon chain [K02114]
  DB32_004467: ATP synthase F0 sector subunit a [K02108]
  DB32_002610: ATP synthase F0 sector subunit b' [K02109]
  DB32_002611: ATP synthase F0 sector subunit b [K02109]
  DB32_004466: ATP synthase F0 sector subunit c [K02110]
  DB32_002656: Inorganic pyrophosphatase [K01507; EC 3.6.1.1]
  DB32_003176: Polyphosphate kinase [K00937; EC 2.7.4.1]
  DB32_001776: Hypothetical protein [K22468; EC 2.7.4.34]

[Modules complete in this genome]
  Cytochrome c oxidase, cbb3-type (M00156)
  NADH:quinone oxidoreductase, prokaryotes (M00144)
  Cytochrome c oxidase, prokaryotes (M00155)
  F-type ATPase, prokaryotes and chloroplasts (M00157)
